One subsystem of SRR22360824_bin.21 (ParkinsonLab/Chicken_microbiome), a genome-scale metabolic model of Candidatus Gallimonas gallistercoris: 29 reactions and 30 genes.

- H+ + ADP + Phosphoenolpyruvate → Pyruvate + ATP in the cytosol. ATP:pyruvate 2-O-phosphotransferase (EC 2.7.1.40), encoded by k141_21779_6182_5001.
- NAD + L-Lactate ⇌ Pyruvate + H+ + NADH in the cytosol. (S)-Lactate:NAD+ oxidoreductase (EC 1.1.1.27), encoded by k141_179328_1578_2978.
- ATP + Acetate ⇌ ADP + Acetylphosphate in the cytosol. ATP:acetate phosphotransferase (EC 2.7.2.1), encoded by k141_137654_1_1617.
- H+ + Phosphoenolpyruvate + GDP → Pyruvate + GTP in the cytosol. GTP:pyruvate 2-O-phosphotransferase (EC 2.7.1.40), encoded by k141_204485_27513_28817.
- H+ + Phosphoenolpyruvate + CDP → Pyruvate + CTP in the cytosol. CTP:pyruvate 2-O-phosphotransferase (EC 2.7.1.40), encoded by k141_66866_1586_6.
- H+ + UDP + Phosphoenolpyruvate → Pyruvate + UTP in the cytosol. UTP:pyruvate 2-O-phosphotransferase (EC 2.7.1.40), encoded by k141_72265_7060_5813.
- H+ + Phosphoenolpyruvate + IDP → Pyruvate + ITP in the cytosol. ITP:pyruvate 2-O-phosphotransferase (EC 2.7.1.40), encoded by k141_178841_3082_1925 or k141_190338_402_1583.
- D-glucose-6-phosphate ⇌ D-fructose-6-phosphate in the cytosol. D-glucose-6-phosphate aldose-ketose-isomerase (EC 5.3.1.9), encoded by k141_138224_1117_2367 or k141_40304_38443_39894.
- D-fructose-6-phosphate + Glyceraldehyde3-phosphate ⇌ D-Xylulose5-phosphate + D-Erythrose4-phosphate in the cytosol. D-Fructose 6-phosphate:D-glyceraldehyde-3-phosphate glycolaldehyde transferase (EC 2.2.1.1), encoded by k141_64666_3898_2972.
- D-Ribulose5-phosphate ⇌ D-Xylulose5-phosphate in the cytosol. D-Ribulose-5-phosphate 3-epimerase (EC 5.1.3.1), encoded by k141_44857_4573_6228.
- Glyceraldehyde3-phosphate + Sedoheptulose7-phosphate ⇌ ribose-5-phosphate + D-Xylulose5-phosphate in the cytosol. Sedoheptulose-7-phosphate:D-glyceraldehyde-3-phosphate glycolaldehyde transferase (EC 2.2.1.1), encoded by k141_204485_17714_18532.
- ribose-5-phosphate ⇌ D-Ribulose5-phosphate in the cytosol. D-ribose-5-phosphate aldose-ketose-isomerase (EC 5.3.1.6), encoded by k141_149816_1693_173 or k141_204485_3396_5012.
- alpha-D-Ribose 5-phosphate ⇌ D-Ribulose5-phosphate in the cytosol. D-ribose-5-phosphate aldose-ketose-isomerase (EC 5.3.1.6), encoded by k141_149816_1693_173 or k141_204485_3396_5012.
- ribose-5-phosphate + Aminofructose 6-phosphate ⇌ Sedoheptulose7-phosphate + Iminoerythrose 4-phosphate in the cytosol. sedoheptulose-7-phosphate:D-glyceraldehyde-3-phosphate glycolaldehydetransferase (EC 2.2.1.1), encoded by k141_22634_2642_1056.
- TPP + Sedoheptulose7-phosphate ⇌ ribose-5-phosphate + 2-(1,2-Dihydroxyethyl)-TPP in the cytosol. D-Sedoheptulose-7-phosphate:thiamin diphosphate glycolaldehydetransferase (EC 2.2.1.1), encoded by k141_122065_148_1398.
- TPP + D-Xylulose5-phosphate ⇌ Glyceraldehyde3-phosphate + 2-(1,2-Dihydroxyethyl)-TPP in the cytosol. D-xylulose-5-phosphate:thiamin diphosphate glycolaldehydetransferase (EC 2.2.1.1), encoded by k141_157253_510_2474.
- Glyceraldehyde3-phosphate + Sedoheptulose7-phosphate ⇌ D-Xylulose5-phosphate + alpha-D-Ribose 5-phosphate in the cytosol. Sedoheptulose-7-phosphate:D-glyceraldehyde-3-phosphate glycolaldehyde transferase (EC 2.2.1.1), encoded by k141_22746_19117_20076.
- Glyceraldehyde3-phosphate + 6-O-phosphonato-beta-D-fructofuranose ⇌ D-Xylulose5-phosphate + D-Erythrose4-phosphate in the cytosol. beta-D-Fructose 6-phosphate:D-glyceraldehyde-3-phosphate glycolaldehyde transferase (EC 2.2.1.1), encoded by k141_22746_7876_9189.
- Aminofructose 6-phosphate + alpha-D-Ribose 5-phosphate ⇌ Sedoheptulose7-phosphate + Iminoerythrose 4-phosphate in the cytosol. sedoheptulose-7-phosphate:D-glyceraldehyde-3-phosphate glycolaldehydetransferase (EC 2.2.1.1), encoded by k141_157253_510_2474.
- TPP + Sedoheptulose7-phosphate ⇌ 2-(1,2-Dihydroxyethyl)-TPP + alpha-D-Ribose 5-phosphate in the cytosol. D-Sedoheptulose-7-phosphate:thiamin diphosphate glycolaldehydetransferase (EC 2.2.1.1), encoded by k141_22746_43301_45208.
- beta-D-Glucose 6-phosphate ⇌ D-fructose-6-phosphate in the cytosol. beta-D-Glucose 6-phosphate ketol-isomerase (EC 5.3.1.9), encoded by k141_71186_773_1687.
- H+ + Phosphoenolpyruvate + dADP → Pyruvate + dATP in the cytosol. dATP:pyruvate 2-O-phosphotransferase (EC 2.7.1.40), encoded by k141_874_2356_3501.
- 2-Phospho-D-glycerate ⇌ 3-Phosphoglycerate in the cytosol. 2-Phospho-D-glycerate 2,3-phosphomutase (EC 5.4.2.12), encoded by k141_75918_18226_18888.
- H+ + Phosphoenolpyruvate + dGDP → Pyruvate + dGTP in the cytosol. dGTP:pyruvate 2-O-phosphotransferase (EC 2.7.1.40), encoded by k141_161865_3888_2506.
- H+ + Phosphoenolpyruvate + NDP → Pyruvate + NTP in the cytosol. NTP:pyruvate O2-phosphotransferase (EC 2.7.1.40), encoded by k141_183738_13623_12748.
- D-glucose-6-phosphate ⇌ beta-D-Glucose 6-phosphate in the cytosol. alpha-D-Glucose 6-phosphate ketol-isomerase (EC 5.3.1.9), encoded by k141_183738_11739_10759.
- NAD + 3-Mercaptolactate ⇌ H+ + NADH + Mercaptopyruvate in the cytosol. 3-Mercaptolactate:NAD+ oxidoreductase (EC 1.1.1.27), encoded by k141_53281_2093_1179.
- 6-O-phosphonato-alpha-D-glucopyranose ⇌ 6-O-phosphonato-beta-D-fructofuranose in the cytosol. alpha-D-Glucose 6-phosphate ketol-isomerase (EC 5.3.1.9), encoded by k141_53281_2093_1170.
- L-ribulose-5-phosphate ⇌ L-Xylulose 5-phosphate in the cytosol. Ribulose Phosphate 3 Epimerase (EC 5.1.3.1), encoded by k141_50481_5826_3058.

Subsystem: BIFIDOSHUNT2